A KEGG organism pathway
Organism: Saccharolobus solfataricus P2 (Prokaryotes > Archaea > Thermoproteota > Saccharolobus)
The steps and any description are KEGG's general ones. This genome's genes are matched to them by orthology.

[Reaction sequence 1]
1) L-Aspartate => Iminoaspartate. L-Aspartate + Oxygen <=> Iminoaspartate + Hydrogen peroxide (R00481, EC 1.4.3.16). Catalysed by L-aspartate oxidase: nadB (SSO0997).
2) Iminoaspartate => Quinolinate. Quinolinate + 2 H2O + Orthophosphate <=> Iminoaspartate + Glycerone phosphate (R04292, EC 2.5.1.72). Catalysed by quinolinate synthase: nadA (SSO0998).
3) Quinolinate => Nicotinate D-ribonucleotide. Nicotinate D-ribonucleotide + Diphosphate + CO2 <=> Quinolinate + 5-Phospho-alpha-D-ribose 1-diphosphate (R03348, EC 2.4.2.19). Catalysed by nicotinate-nucleotide pyrophosphorylase (carboxylating): SSO0996.
4) Nicotinate D-ribonucleotide <=> Deamino-NAD+. ATP + Nicotinate D-ribonucleotide <=> Diphosphate + Deamino-NAD+ (R03005, EC 2.7.7.1). Catalysed by nicotinamide-nucleotide adenylyltransferase: SSO0255.
5) Deamino-NAD+ => NAD+. ATP + Deamino-NAD+ + Ammonia <=> AMP + Diphosphate + NAD+ (R00189, EC 6.3.1.5). Catalysed by NAD+ synthase: nadE (SSO2172).

[Further reactions]
- Maleic acid <=> Fumarate (R01087, EC 5.2.1.1). Catalysed by maleate isomerase: maiA (SSO2939).
- Nicotinate D-ribonucleotide <=> Nicotinate. Nicotinate D-ribonucleotide + Diphosphate + ADP + Orthophosphate <=> Nicotinate + 5-Phospho-alpha-D-ribose 1-diphosphate + ATP + H2O + H+ (R01724, EC 6.3.4.21). Catalysed by nicotinate phosphoribosyltransferase: SSO0354.
- Nicotinamide D-ribonucleotide <=> NAD+. ATP + Nicotinamide D-ribonucleotide <=> Diphosphate + NAD+ (R00137, EC 2.7.7.1). Catalysed by nicotinamide-nucleotide adenylyltransferase: SSO0255.
- NAD+ => NADP+. ATP + NAD+ <=> ADP + NADP+ (R00104, EC 2.7.1.23). Catalysed by NAD+ kinase: SSO2219.
- NAD+ => Nicotinamide. NAD+ + Histone N6-acetyl-L-lysine + H2O <=> Nicotinamide + Histone-L-lysine + O-Acetyl-ADP-ribose + H+ (R10633, EC 2.3.1.286). Catalysed by NAD-dependent protein deacetylase/lipoamidase: SSO2478.
- NAD+ => Nicotinamide. NAD+ + Protein N6-acetyl-L-lysine + H2O <=> Nicotinamide + Protein lysine + O-Acetyl-ADP-ribose + H+ (R10634, EC 2.3.1.286). Catalysed by NAD-dependent protein deacetylase/lipoamidase: SSO2478.

[Compounds on the reference map, across all species]
NAD+; NADP+; Pyruvate; Succinate; L-Aspartate; Glycerone phosphate; Fumarate; Nicotinamide; Propanoate; Succinate semialdehyde; Nicotinate; 4-Aminobutanoate; Nicotinamide D-ribonucleotide; Nicotine; Deamino-NAD+; 2,3-Dimethylmaleate; 6-Hydroxynicotinate; (S)-6-Hydroxynicotine; 2,5-Dihydroxypyridine; Nicotinate D-ribonucleotide; 6-Hydroxypseudooxynicotine; Maleic acid; Maleamate; Methylitaconate; 1-Methylnicotinamide; 2-Methyleneglutarate; (R)-6-Hydroxynicotine; 2,6-Dihydroxypyridine; Nicotinamide-beta-riboside; 2,3,6-Trihydroxypyridine; (2R,3S)-2,3-Dimethylmalate; Quinolinate; 6-Oxo-1,4,5,6-tetrahydronicotinate; Nicotinurate; Iminoaspartate; Nicotinate D-ribonucleoside; N1-Methyl-2-pyridone-5-carboxamide; N1-Methyl-4-pyridone-5-carboxamide; 1-Methylpyrrolinium; 2,6-Dihydroxynicotinate; 2,6-Dihydroxypseudooxynicotine; 4-Methylaminobutyrate; 2,6-Dihydroxy-N-methylmyosmine; Blue pigment; 2-Formylglutarate; (R)-Nicotine; (S)-2-(Hydroxymethyl)glutarate; N-Formylmaleamic acid; 4-Oxo-1-(3-pyridyl)-1-butanone; 3-Succinoylpyridine; 6-Hydroxy-3-succinoylpyridine; Pseudooxynicotine; 3,3'-Bipyridine-2,2',5,5',6,6'-hexol; 5-(N-Methyl-4,5-dihydro-1H-pyrrol-2-yl)pyridin-2-ol; N-Methylmyosmine

This pathway is Nicotinate and nicotinamide metabolism - Saccharolobus solfataricus P2.
KEGG pathway sso00760
Class: Metabolism > Metabolism of cofactors and vitamins

[Related pathways]
- Citrate cycle (TCA cycle); Alanine, aspartate and glutamate metabolism; Tryptophan metabolism; Pyruvate metabolism; C5-Branched dibasic acid metabolism
